Organism: Legionella busanensis. Proteins placed by automatic annotation (unreviewed entries).

Other members. Genes: treZ_1 (NCTC13316_00454, A0A378JJ82), treZ_2 (NCTC13316_01626, A0A378JLB9)

Pathway: trehalose biosynthesis (glycan biosynthesis) in Legionella busanensis.
